Formaldehyde degradation in Grimontia indica

Class: One-carbon metabolism. Proteins placed by automatic annotation (unreviewed entries).

Sub-pathway: formate from formaldehyde (glutathione route)
Step 1 of 3: S-(hydroxymethyl)glutathione synthase (EC 4.4.1.22). Genes: gfa (D515_02428, R1IDW7)
  S-(hydroxymethyl)glutathione = glutathione + formaldehyde [RHEA:22488]
